Agmatine biosynthesis in Methylobacter tundripaludum SV96

Class: Amine and polyamine biosynthesis. Proteins placed by automatic annotation (unreviewed entries).

Sub-pathway: agmatine from L-arginine
Step 1 of 1: arginine decarboxylase (EC 4.1.1.19). Genes: speA (Mettu_1738, G3IVH8)
  L-arginine + H(+) = agmatine + CO2 [RHEA:17641]
